Ergothioneine biosynthesis in Nonomuraea longispora

Class: Amino-acid biosynthesis. Proteins placed by automatic annotation (unreviewed entries).

Member: glutamate--cysteine ligase (EC 6.3.2.2). Genes: egtA (E1267_10220, A0A4R4NHI0)
  L-cysteine + L-glutamate + ATP = gamma-L-glutamyl-L-cysteine + ADP + phosphate + H(+) [RHEA:13285]
Member: L-histidine N(alpha)-methyltransferase (EC 2.1.1.44). Genes: egtD (E1267_10205, A0A4R4NN59)
  L-histidine + 3 S-adenosyl-L-methionine = hercynine + 3 S-adenosyl-L-homocysteine + 3 H(+) [RHEA:38471]
Member: gamma-glutamyl hercynylcysteine S-oxide synthase (EC 1.14.99.50). Genes: egtB (E1267_10215, A0A4R4NIT3)
  gamma-L-glutamyl-L-cysteine + hercynine + O2 = gamma-L-glutamyl-hercynylcysteine S-oxide + H2O [RHEA:42672]
Member: gamma-glutamyl hercynylcysteine S-oxide hydrolase (EC 3.5.1.118). Genes: egtC (E1267_10210, A0A4R4NL45)
  gamma-L-glutamyl-hercynylcysteine S-oxide + H2O = S-(hercyn-2-yl)-L-cysteine S-oxide + L-glutamate [RHEA:42684]
